L-arabinose degradation via L-ribulose in Catalinimonas alkaloidigena

Class: Carbohydrate degradation. Proteins placed by automatic annotation (unreviewed entries).

Sub-pathway: D-xylulose 5-phosphate from L-arabinose (bacterial route)
Step 1 of 3: L-arabinose isomerase (EC 5.3.1.4). Genes: araA (SAMN05421823_11246, A0A1G9S6E4)
  beta-L-arabinopyranose = L-ribulose [RHEA:14821]
Step 2 of 3: ribulokinase (EC 2.7.1.16). Genes: araB (SAMN05421823_11248, A0A1G9S6K3)
  D-ribulose + ATP = D-ribulose 5-phosphate + ADP + H(+) [RHEA:17601]
  L-ribulose + ATP = L-ribulose 5-phosphate + ADP + H(+) [RHEA:22072]
